# Cellular respiration > oxidative phosphorylation > NADH dehydrogenase complex > non-core modules > component NduFS5

Organism: Aegilops tauschii
Source: MapMan bin assignment (PLAZA 5.0)

Genes assigned to this bin (1):
- AET7Gv20673100

Identifier: 2.4.1.4.4
Parent bin: Cellular respiration > oxidative phosphorylation > NADH dehydrogenase complex > non-core modules
